Organism: Actinidia chinensis
Source: MapMan bin assignment (PLAZA 5.0)

Large subunit alpha (3):
Actinidia03683, Actinidia07205, Actinidia24174

Large subunit beta (2):
Actinidia14582, Actinidia33743

Medium subunit mu (2):
Actinidia03380 Actinidia14813

Small subunit sigma (1):
Actinidia37932

MapMan bin: Vesicle trafficking > post-Golgi trafficking > clathrin coated vesicle (CCV) machinery > AP-2 cargo adaptor complex
Identifier: 22.3.1.3
Parent bin: Vesicle trafficking > post-Golgi trafficking > clathrin coated vesicle (CCV) machinery
Child terms with annotated genes: Vesicle trafficking > post-Golgi trafficking > clathrin coated vesicle (CCV) machinery > AP-2 cargo adaptor complex > large subunit alpha (AP2A) (3); Vesicle trafficking > post-Golgi trafficking > clathrin coated vesicle (CCV) machinery > AP-2 cargo adaptor complex > large subunit beta (AP1/2B) (2); Vesicle trafficking > post-Golgi trafficking > clathrin coated vesicle (CCV) machinery > AP-2 cargo adaptor complex > medium subunit mu (AP2M) (2); Vesicle trafficking > post-Golgi trafficking > clathrin coated vesicle (CCV) machinery > AP-2 cargo adaptor complex > small subunit sigma (AP2S) (1)
